MapMan bin: Protein translocation > chloroplast > inner envelope TIC translocation system > TOC-TIC interconnecting protein (Tic236)
Species: Oryza alta
Database: MapMan bin assignment (PLAZA 5.0)
Identifier: 23.1.3.7
Parent bin: Protein translocation > chloroplast > inner envelope TIC translocation system

Genes assigned to this bin (2):
- GWHGAZTO040945
- GWHGAZTO053520
